A KEGG organism pathway
Organism: Mesomycoplasma lagogenitalium (Prokaryotes > Bacteria > Mycoplasmatota > Mesomycoplasma)
The steps and any description are KEGG's general ones. This genome's genes are matched to them by orthology.
Only part of this genome's gene assignments is listed here.

Reactions
* Inosine <=> Hypoxanthine. Inosine + Orthophosphate <=> Hypoxanthine + alpha-D-Ribose 1-phosphate (R01863, EC 2.4.2.1). Catalysed by purine-nucleoside phosphorylase: deoD (QEG99_00815).
* GMP <=> GDP. ATP + GMP <=> ADP + GDP (R00332, EC 2.7.4.8). Catalysed by guanylate kinase: gmk (QEG99_03680).
* Guanosine <=> Guanine. Guanosine + Orthophosphate <=> Guanine + alpha-D-Ribose 1-phosphate (R02147, EC 2.4.2.1). Catalysed by purine-nucleoside phosphorylase: deoD.
* Hypoxanthine => IMP. IMP + Diphosphate <=> Hypoxanthine + 5-Phospho-alpha-D-ribose 1-diphosphate (R01132, EC 2.4.2.8). Catalysed by hypoxanthine phosphoribosyltransferase: hpt (QEG99_01705).
* Adenine <=> Deoxyadenosine. Deoxyadenosine + Orthophosphate <=> Adenine + 2-Deoxy-D-ribose 1-phosphate (R02557, EC 2.4.2.1). Catalysed by purine-nucleoside phosphorylase: deoD.
* Deoxyinosine <=> Hypoxanthine. Deoxyinosine + Orthophosphate <=> Hypoxanthine + 2-Deoxy-D-ribose 1-phosphate (R02748, EC 2.4.2.1). Catalysed by purine-nucleoside phosphorylase: deoD.
* Adenosine <=> Adenine. Adenosine + Orthophosphate <=> Adenine + alpha-D-Ribose 1-phosphate (R01561, EC 2.4.2.1). Catalysed by purine-nucleoside phosphorylase: deoD.
* Xanthine => Xanthosine 5'-phosphate. Xanthosine 5'-phosphate + Diphosphate <=> Xanthine + 5-Phospho-alpha-D-ribose 1-diphosphate (R02142, EC 2.4.2.8). Catalysed by hypoxanthine phosphoribosyltransferase: hpt.
* Xanthosine <=> Xanthine. Xanthosine + Orthophosphate <=> Xanthine + alpha-D-Ribose 1-phosphate (R02297, EC 2.4.2.1). Catalysed by purine-nucleoside phosphorylase: deoD.
* Guanine => GMP. GMP + Diphosphate <=> Guanine + 5-Phospho-alpha-D-ribose 1-diphosphate (R01229, EC 2.4.2.8). Catalysed by hypoxanthine phosphoribosyltransferase: hpt.
* dGMP <=> dGDP. ATP + dGMP <=> ADP + dGDP (R02090, EC 2.7.4.8). Catalysed by guanylate kinase: gmk.
* dZMP => dZDP. dZMP + ATP <=> dZDP + ADP (R12852, EC 2.7.4.8). Catalysed by guanylate kinase: gmk.
* Deoxyguanosine <=> Guanine. Deoxyguanosine + Orthophosphate <=> Guanine + 2-Deoxy-D-ribose 1-phosphate (R01969, EC 2.4.2.1). Catalysed by purine-nucleoside phosphorylase: deoD.
* alpha-D-Ribose 1-phosphate <=> D-Ribose 5-phosphate (R01057, EC 5.4.2.7). Catalysed by phosphopentomutase: QEG99_02360.

This pathway is Purine metabolism - Mesomycoplasma lagogenitalium.
KEGG pathway mlag00230
Class: Metabolism > Nucleotide metabolism
